RNA processing > pre-mRNA splicing > spliceosome-associated non-snRNP factor activities > splicing factor (NSR)
Micromonas commoda, MapMan bin assignment (PLAZA 5.0)

Identifier: 16.2.6.6
Parent bin: RNA processing > pre-mRNA splicing > spliceosome-associated non-snRNP factor activities

Genes assigned to this bin (1):
- MCO07G719
